One subsystem of Path2Models BMID000000141850, a genome-scale metabolic model of Pseudomonas syringae pv. phaseolicola (strain 1448A / Race 6): 10 reactions and 15 genes.
The model assigns no subsystems; reactions are grouped by the KEGG pathway of their KEGG reaction, so a group may be only a fragment of its pathway. Arrows are two-way because the pipeline did not curate directions.

1. ATP:(R)-glycerate 3-phosphotransferase, EC 2.7.1.31
   H(+) + 3-phospho-D-glycerate + ADP ⇌ D-glycerate + ATP  (intracellular)
   Genes: PSPPH_3026

2. D-Glyceraldehyde:NAD+ oxidoreductase, EC 1.2.1.3
   H2O + D-glyceraldehyde + NAD(+) ⇌ 2 H(+) + NADH(2-) + D-glycerate  (intracellular)
   Genes: PSPPH_3324 or PSPPH_3456 or PSPPH_3466 or PSPPH_4666

3. ATP:glycerone phosphotransferase, EC 2.7.1.29
   H(+) + ADP + glycerone phosphate ⇌ ATP + glycerone  (intracellular)
   Genes: PSPPH_2723 or PSPPH_2724

4. Glycerol:NADP+ oxidoreductase, EC 1.1.1.1, 1.1.1.2, 1.1.1.21, 1.1.1.72
   H(+) + D-glyceraldehyde + NADPH ⇌ NADP(+) + alditol  (intracellular)
   Genes: PSPPH_1961

5. ATP:glycerol 3-phosphotransferase, EC 2.7.1.30
   H(+) + sn-glycerol 3-phosphate(2-) + ADP ⇌ ATP + alditol  (intracellular)
   Genes: PSPPH_3899

6. sn-glycerol-3-phosphate phosphohydrolase, EC 3.1.3.21
   H2O + sn-glycerol 3-phosphate(2-) ⇌ alditol + phosphate  (intracellular)
   Genes: PSPPH_3899

7. acyl-CoA:1-acyl-sn-glycerol-3-phosphate 2-O-acyltransferase, EC 2.3.1.51
   a 1,2-diacylglycerol-3-phosphate + CoA ⇌ 1-acyl-sn-glycerol 3-phosphate + acyl-CoA  (intracellular)
   Genes: PSPPH_0009 or PSPPH_4054

8. acyl-CoA:sn-glycerol-3-phosphate 1-O-acyltransferase, EC 2.3.1.15
   CoA + 1-acyl-sn-glycerol 3-phosphate ⇌ acyl-CoA + sn-glycerol 3-phosphate(2-)  (intracellular)
   Genes: PSPPH_0623 or PSPPH_1639 or PSPPH_3853

9. ATP:1,2-diacylglycerol 3-phosphotransferase, EC 2.7.1.107
   H(+) + a 1,2-diacylglycerol-3-phosphate + ADP ⇌ ATP + 1,2-diacyl-sn-glycerol  (intracellular)
   Genes: PSPPH_3799

10. 1,2-diacyl-sn-glycerol 3-phosphate phosphohydrolase, EC 3.1.3.4, 3.1.3.81
   1,2-diacyl-sn-glycerol + phosphate ⇌ a 1,2-diacylglycerol-3-phosphate + H2O  (intracellular)
   Genes: PSPPH_3799

Genes: PSPPH_3026, PSPPH_0009, PSPPH_4054, PSPPH_0623, PSPPH_1639, PSPPH_3853, PSPPH_2723, PSPPH_2724, PSPPH_3899, PSPPH_3324, PSPPH_3456, PSPPH_3466, PSPPH_4666, PSPPH_1961, PSPPH_3799

Subsystem: Glycerolipid metabolism